FMN biosynthesis in Pedobacter jejuensis

Class: Cofactor biosynthesis. Proteins placed by automatic annotation (unreviewed entries).

Sub-pathway: FMN from riboflavin (ATP route)
Step 1 of 1: riboflavin kinase (EC 2.7.1.26); FAD synthase (EC 2.7.7.2). Genes: D7004_04715 (A0A3N0C039)
  riboflavin + ATP = FMN + ADP + H(+) [RHEA:14357]
  FMN + ATP + H(+) = FAD + diphosphate [RHEA:17237]
